Degradation of flavonoids - Thalassospira tepidiphila
KEGG pathway ttb00946
Organism: Thalassospira tepidiphila (Prokaryotes > Bacteria > Alphaproteobacteria > Thalassospira)
The steps and any description are KEGG's general ones. This genome's genes are matched to them by orthology.
Only part of this genome's gene assignments is listed here.
Class: Metabolism > Biosynthesis of other secondary metabolites

Flavonoids are polyphenolic compounds with the C6-C3-C6 skeleton structure. Natural flavonoids, including their O-glycoside and C-glycoside forms, are synthesized as plant secondary metabolites and thus ubiquitously found in foods of plant origin. Because of the potential health benefits of dietary flavonoids, there has been much interest in characterizing the involvement of gut microbiome and identifying key metabolites and their interactions. For example, equol metabolized from soy products is known to have estrogenic activity.

## Reactions
- Daidzin => Daidzein. Daidzin + H2O <=> Daidzein + beta-D-Glucose (R13051, EC 3.2.1.21). Catalysed by beta-glucosidase: MACH01_38190.
- Genistin => Genistein. Genistin + H2O <=> Genistein + beta-D-Glucose (R13052, EC 3.2.1.21). Catalysed by beta-glucosidase: MACH01_38190.
- Isoquercitrin => Quercetin. Isoquercitrin + H2O <=> Quercetin + beta-D-Glucose (R13065, EC 3.2.1.21). Catalysed by beta-glucosidase: MACH01_38190.
- Naringenin 7-O-beta-D-glucoside => Naringenin. Naringenin 7-O-beta-D-glucoside + H2O <=> Naringenin + beta-D-Glucose (R13081, EC 3.2.1.21). Catalysed by beta-glucosidase: MACH01_38190.
